Peptidoglycan recycling in Pandoraea nosoerga

Class: Cell wall biogenesis. Proteins placed by automatic annotation (unreviewed entries).

Member: anhydro-N-acetylmuramic acid kinase (EC 2.7.1.170). Genes: anmK (PNO31109_00019, A0A5E4RBE0)
  1,6-anhydro-N-acetyl-beta-muramate + ATP + H2O = N-acetyl-D-muramate 6-phosphate + ADP + H(+) [RHEA:24952]
Member: UDP-N-acetylmuramate L-alanyl-gamma-D-glutamyl-meso-2,6-diaminoheptanedioate ligase (EC 6.3.2.45). Genes: mpl (PNO31109_01350, A0A5E4THE3)
  UDP-N-acetyl-alpha-D-muramate + L-alanyl-gamma-D-glutamyl-meso-2,6-diaminopimelate + ATP = UDP-N-acetyl-alpha-D-muramoyl-L-alanyl-gamma-D-glutamyl-meso-2,6-diaminopimelate + ADP + phosphate + H(+) [RHEA:29563]
Other members. Genes: nagZ (PNO31109_01017, A0A5E4SVC3)
